Organism: Grallaria varia. Proteins placed by automatic annotation (unreviewed entries).

Member: carnitine O-palmitoyltransferase (EC 2.3.1.21). Genes: Cpt1a (GRAVAR_R02674, A0A7K8ZI56)
  (R)-carnitine + hexadecanoyl-CoA = O-hexadecanoyl-(R)-carnitine + CoA [RHEA:12661]
Member: carnitine O-palmitoyltransferase (EC 2.3.1.21); carnitine O-octanoyltransferase (EC 2.3.1.137). Genes: Cpt2 (GRAVAR_R05732, A0A7K8ZZ80)
  (R)-carnitine + hexadecanoyl-CoA = O-hexadecanoyl-(R)-carnitine + CoA [RHEA:12661]
  octanoyl-CoA + (R)-carnitine = O-octanoyl-(R)-carnitine + CoA [RHEA:17177]
  4,8-dimethylnonanoyl-CoA + (R)-carnitine = O-4,8-dimethylnonanoyl-(R)-carnitine + CoA [RHEA:44860]
  dodecanoyl-CoA + (R)-carnitine = O-dodecanoyl-R-carnitine + CoA [RHEA:40279]
  (9Z)-tetradecenoyl-CoA + (R)-carnitine = O-(9Z)-tetradecenoyl-(R)-carnitine + CoA [RHEA:44848]
  decanoyl-CoA + (R)-carnitine = O-decanoyl-(R)-carnitine + CoA [RHEA:44828]
  (R)-carnitine + octadecanoyl-CoA = O-octadecanoyl-(R)-carnitine + CoA [RHEA:44840]
  (5Z)-tetradecenoyl-CoA + (R)-carnitine = O-(5Z)-tetradecenoyl-(R)-carnitine + CoA [RHEA:44852]
  (R)-carnitine + (9Z)-octadecenoyl-CoA = O-(9Z)-octadecenoyl-(R)-carnitine + CoA [RHEA:44856]
  tetradecanoyl-CoA + (R)-carnitine = O-tetradecanoyl-(R)-carnitine + CoA [RHEA:44832]
  eicosanoyl-CoA + (R)-carnitine = O-eicosanoyl-(R)-carnitine + CoA [RHEA:44844]
Member: carnitine O-palmitoyltransferase (EC 2.3.1.21). Genes: Cpt1b (GRAVAR_R05695, A0A7K8ZQR7)
  (R)-carnitine + hexadecanoyl-CoA = O-hexadecanoyl-(R)-carnitine + CoA [RHEA:12661]
  4,8-dimethylnonanoyl-CoA + (R)-carnitine = O-4,8-dimethylnonanoyl-(R)-carnitine + CoA [RHEA:44860]
Member: enoyl-CoA hydratase (EC 4.2.1.17); long-chain-3-hydroxyacyl-CoA dehydrogenase (EC 1.1.1.211). Genes: Hadha (GRAVAR_R11731, A0A7K9A8W6)
  a (3S)-3-hydroxyacyl-CoA = a (2E)-enoyl-CoA + H2O [RHEA:16105]
  a 4-saturated-(3S)-3-hydroxyacyl-CoA = a (3E)-enoyl-CoA + H2O [RHEA:20724]
  (3S)-hydroxyhexadecanoyl-CoA + NAD(+) = 3-oxohexadecanoyl-CoA + NADH + H(+) [RHEA:31159]
  (3S)-hydroxydecanoyl-CoA + NAD(+) = 3-oxodecanoyl-CoA + NADH + H(+) [RHEA:31187]
  (3S)-hydroxyhexadecanoyl-CoA = (2E)-hexadecenoyl-CoA + H2O [RHEA:31163]
  (3S)-hydroxyoctanoyl-CoA + NAD(+) = 3-oxooctanoyl-CoA + NADH + H(+) [RHEA:31195]
  (3S)-3-hydroxydodecanoyl-CoA = (2E)-dodecenoyl-CoA + H2O [RHEA:31075]
  (3S)-hydroxyoctanoyl-CoA = (2E)-octenoyl-CoA + H2O [RHEA:31199]
  (3S)-hydroxytetradecanoyl-CoA + NAD(+) = 3-oxotetradecanoyl-CoA + NADH + H(+) [RHEA:31167]
  (3S)-3-hydroxydodecanoyl-CoA + NAD(+) = 3-oxododecanoyl-CoA + NADH + H(+) [RHEA:31179]
  1'-[1,2-di-(9Z,12Z-octadecadienoyl)-sn-glycero-3-phospho]-3'-[1-(9Z,12Z-octadecadienoyl)-sn-glycero-3-phospho]-glycerol + hexadecanoyl-CoA = 1'-[1,2-di-(9Z,12Z-octadecadienoyl)-sn-glycero-3-phospho]-3'-[1-(9Z,12Z-octadecadienoyl)-2-hexadecanoyl-sn-glycero-3-phospho]-glycerol + CoA [RHEA:43680]
  1'-[1,2-di-(9Z,12Z-octadecadienoyl)-sn-glycero-3-phospho]-3'-[1-(9Z,12Z-octadecadienoyl)-sn-glycero-3-phospho]-glycerol + (9Z)-octadecenoyl-CoA = 1'-[1,2-di-(9Z,12Z-octadecadienoyl)-sn-glycero-3-phospho]-3'-[1-(9Z,12Z-octadecadienoyl)-2-(9Z-octadecenoyl)-sn-glycero-3-phospho]-glycerol + CoA [RHEA:43676]
  1'-[1,2-di-(9Z,12Z-octadecadienoyl)-sn-glycero-3-phospho]-3'-[1-(9Z,12Z-octadecadienoyl)-sn-glycero-3-phospho]-glycerol + (9Z,12Z)-octadecadienoyl-CoA = 1',3'-bis-[1,2-di-(9Z,12Z-octadecadienoyl)-sn-glycero-3-phospho]-glycerol + CoA [RHEA:43672]
  a long-chain (3S)-3-hydroxy fatty acyl-CoA + NAD(+) = a long-chain 3-oxo-fatty acyl-CoA + NADH + H(+) [RHEA:52656]
Member: carnitine O-octanoyltransferase (EC 2.3.1.137). Genes: Crot (GRAVAR_R04313, A0A7K9A861)
  octanoyl-CoA + (R)-carnitine = O-octanoyl-(R)-carnitine + CoA [RHEA:17177]
  4,8-dimethylnonanoyl-CoA + (R)-carnitine = O-4,8-dimethylnonanoyl-(R)-carnitine + CoA [RHEA:44860]

Pathway: fatty acid beta-oxidation (lipid metabolism) in Grallaria varia.
